A KEGG organism pathway
Organism: Dyella stictolepturae 20L07 (Prokaryotes > Bacteria > other Gammaproteobacteria > Lysobacterales)
Derived from the reference map by orthology, which does not show that the pathway is active here.
Only part of this genome's gene assignments is listed here.

## Reactions
* GTP => 2,5-Diamino-6-(5-phospho-D-ribosylamino)pyrimidin-4(3H)-one. GTP + 4 H2O <=> Formate + 2,5-Diamino-6-(5-phospho-D-ribosylamino)pyrimidin-4(3H)-one + 2 Orthophosphate (R00425, EC 3.5.4.25). Catalysed by 3,4-dihydroxy 2-butanone 4-phosphate synthase / GTP cyclohydrolase II: ribBA (ACQZ29_02030).
* D-Ribulose 5-phosphate => L-3,4-Dihydroxybutan-2-one 4-phosphate. D-Ribulose 5-phosphate <=> L-3,4-Dihydroxybutan-2-one 4-phosphate + Formate (R07281, EC 4.1.99.12). Catalysed by 3,4-dihydroxy 2-butanone 4-phosphate synthase / GTP cyclohydrolase II: ribBA.

Name of this pathway: Riboflavin metabolism - Dyella stictolepturae 20L07
KEGG pathway dsg00740
Class: Metabolism > Metabolism of cofactors and vitamins
